Glycerophospholipid metabolism in Streptomyces avermitilis MA 4680 NBRC 14893
Subsystem of EMBL GEMs Streptomyces avermitilis MA 4680 NBRC 14893, a genome-scale metabolic model of Streptomyces avermitilis MA 4680 NBRC 14893. It holds 116 reactions and 21 genes.
The model file names no subsystems; reactions are grouped by the subsystem or pathway that their identifiers have in BiGG, VMH, KEGG or MetaCyc, so a group may be only a fragment of its pathway.

reaction | equation | compartment | EC | gene rule | PMID
2AGPEAT120: 2-acyl-glycerophospho-ethanolamine acyltransferase (n-C12:0) | 2-Acyl-sn-glycero-3-phosphoethanolamine (n-C12:0) + ATP + Dodecanoate (n-C12:0) => AMP + Phosphatidylethanolamine (didodecanoyl, n-C12:0) + Diphosphate | cytosol | - | WP_010983287.1 or WP_037649860.1 | -
2AGPEAT140: 2-acyl-glycerophospho-ethanolamine acyltransferase (n-C14:0) | 2-Acyl-sn-glycero-3-phosphoethanolamine (n-C14:0) + ATP + Tetradecanoate (n-C14:0) => AMP + Phosphatidylethanolamine (ditetradecanoyl, n-C14:0) + Diphosphate | cytosol | - | WP_010983287.1 or WP_037649860.1 | -
2AGPEAT141: 2-acyl-glycerophospho-ethanolamine acyltransferase (n-C14:1) | 2-Acyl-sn-glycero-3-phosphoethanolamine (n-C14:1) + ATP + Tetradecenoate (n-C14:1) => AMP + Phosphatidylethanolamine (ditetradec-7-enoyl, n-C14:1) + Diphosphate | cytosol | - | WP_010983287.1 or WP_037649860.1 | -
2AGPEAT160: 2-acyl-glycerophospho-ethanolamine acyltransferase (n-C16:0) | 2-Acyl-sn-glycero-3-phosphoethanolamine (n-C16:0) + ATP + Hexadecanoate (n-C16:0) => AMP + Phosphatidylethanolamine (dihexadecanoyl, n-C16:0) + Diphosphate | cytosol | 2.3.1.40 | WP_010983287.1 or WP_037649860.1 | -
2AGPEAT161: 2-acyl-glycerophospho-ethanolamine acyltransferase (n-C16:1) | 2-Acyl-sn-glycero-3-phosphoethanolamine (n-C16:1) + ATP + Hexadecenoate (n-C16:1) => AMP + Phosphatidylethanolamine (dihexadec-9enoyl, n-C16:1) + Diphosphate | cytosol | - | WP_010983287.1 or WP_037649860.1 | -
2AGPEAT180: 2-acyl-glycerophospho-ethanolamine acyltransferase (n-C18:0) | 2-Acyl-sn-glycero-3-phosphoethanolamine (n-C18:0) + ATP + Octadecanoate (n-C18:0) => AMP + Phosphatidylethanolamine (dioctadecanoyl, n-C18:0) + Diphosphate | cytosol | 2.3.1.40 | WP_010983287.1 or WP_037649860.1 | -
2AGPEAT181: 2-acyl-glycerophospho-ethanolamine acyltransferase (n-C18:1) | 2-Acyl-sn-glycero-3-phosphoethanolamine (n-C18:1) + ATP + Octadecenoate (n-C18:1) => AMP + Phosphatidylethanolamine (dioctadec-11-enoyl, n-C18:1) + Diphosphate | cytosol | - | WP_010983287.1 or WP_037649860.1 | -
GPDDA2: Glycerophosphodiester phosphodiesterase (Glycerophosphoethanolamine) | Sn-Glycero-3-phosphoethanolamine + H2O => Ethanolamine + Glycerol 3-phosphate + H+ | cytosol | 3.1.4.46 | WP_010985651.1 or WP_010987672.1 or WP_010988183.1 or WP_010988324.1 | -
G3PAT120: Glycerol-3-phosphate acyltransferase (C12:0) | Dodecanoyl-ACP (n-C12:0ACP) + Glycerol 3-phosphate => 1-dodecanoyl-sn-glycerol 3-phosphate + Acyl carrier protein | cytosol | 2.3.1.15 | - | -
AGPAT120: 1-tetradecanoyl-sn-glycerol 3-phosphate O-acyltransferase (n-C12:0) | 1-dodecanoyl-sn-glycerol 3-phosphate + Dodecanoyl-ACP (n-C12:0ACP) => Acyl carrier protein + 1,2-didodecanoyl-sn-glycerol 3-phosphate | cytosol | 2.3.1.51 | WP_078234593.1 | -
DASYN120: CDP-diacylglycerol synthetase (n-C12:0) | CTP + H+ + 1,2-didodecanoyl-sn-glycerol 3-phosphate => CDP-1,2-didodecanoylglycerol + Diphosphate | cytosol | 2.7.7.41 | - | -
CDAPPA120: CDP-Diacylglycerol pyrophostatase (n-C12:0) | CDP-1,2-didodecanoylglycerol + H2O => CMP + 2 H+ + 1,2-didodecanoyl-sn-glycerol 3-phosphate | cytosol | 3.6.1.26 | WP_010981963.1 | -
PAPA120: Phosphatidate phosphatase (n-C12:0) | H2O + 1,2-didodecanoyl-sn-glycerol 3-phosphate => 1,2-Diacyl-sn-glycerol (didodecanoyl, n-C12:0) + Phosphate | cytosol | - | WP_052082441.1 | -
DAGK120: Diacylglycerol kinase (n-C12:0) | 1,2-Diacyl-sn-glycerol (didodecanoyl, n-C12:0) + ATP => ADP + H+ + 1,2-didodecanoyl-sn-glycerol 3-phosphate | cytosol | - | WP_010988094.1 | -
PGSA120: Phosphatidylglycerol synthase (n-C12:0) | CDP-1,2-didodecanoylglycerol + Glycerol 3-phosphate => CMP + H+ + Phosphatidylglycerophosphate (didodecanoyl, n-C12:0) | cytosol | 2.7.8.5 | - | -
PGPP120: Phosphatidylglycerol phosphate phosphatase (n-C14:0) | H2O + Phosphatidylglycerophosphate (didodecanoyl, n-C12:0) => Phosphatidylglycerol (didodecanoyl, n-C12:0) + Phosphate | cytosol | 3.1.3.27 | WP_052082441.1 | -
G3PAT140: Glycerol-3-phosphate acyltransferase (C14:0) | Glycerol 3-phosphate + Myristoyl-ACP (n-C14:0ACP) => 1-tetradecanoyl-sn-glycerol 3-phosphate + Acyl carrier protein | cytosol | 2.3.1.15 | - | -
AGPAT140: 1-tetradecanoyl-sn-glycerol 3-phosphate O-acyltransferase (n-C14:0) | 1-tetradecanoyl-sn-glycerol 3-phosphate + Myristoyl-ACP (n-C14:0ACP) => Acyl carrier protein + 1,2-ditetradecanoyl-sn-glycerol 3-phosphate | cytosol | 2.3.1.51 | WP_078234593.1 | -
DASYN140: CDP-diacylglycerol synthetase (n-C14:0) | CTP + H+ + 1,2-ditetradecanoyl-sn-glycerol 3-phosphate => CDP-1,2-ditetradecanoylglycerol + Diphosphate | cytosol | 2.7.7.41 | - | -
CDAPPA140: CDP-Diacylglycerol pyrophostatase (n-C14:0) | CDP-1,2-ditetradecanoylglycerol + H2O => CMP + 2 H+ + 1,2-ditetradecanoyl-sn-glycerol 3-phosphate | cytosol | 3.6.1.26 | WP_010981963.1 | -
PAPA140: Phosphatidate phosphatase (n-C14:0) | H2O + 1,2-ditetradecanoyl-sn-glycerol 3-phosphate => 1,2-Diacyl-sn-glycerol (ditetradecanoyl, n-C14:0) + Phosphate | cytosol | - | WP_052082441.1 | -
DAGK140: Diacylglycerol kinase (n-C14:0) | 1,2-Diacyl-sn-glycerol (ditetradecanoyl, n-C14:0) + ATP => ADP + H+ + 1,2-ditetradecanoyl-sn-glycerol 3-phosphate | cytosol | - | WP_010988094.1 | -
PGSA140: Phosphatidylglycerol synthase (n-C14:0) | CDP-1,2-ditetradecanoylglycerol + Glycerol 3-phosphate => CMP + H+ + Phosphatidylglycerophosphate (ditetradecanoyl, n-C14:0) | cytosol | - | - | -
PGPP140: Phosphatidylglycerol phosphate phosphatase (n-C14:0) | H2O + Phosphatidylglycerophosphate (ditetradecanoyl, n-C14:0) => Phosphatidylglycerol (ditetradecanoyl, n-C14:0) + Phosphate | cytosol | - | WP_052082441.1 | -
G3PAT141: Glycerol-3-phosphate acyltransferase (C14:1) | Glycerol 3-phosphate + Cis-tetradec-7-enoyl-[acyl-carrier protein] (n-C14:1) => 1-tetradec-7-enoyl-sn-glycerol 3-phosphate + Acyl carrier protein | cytosol | 2.3.1.15 | - | -
AGPAT141: 1-tetradec-7-enoyl-sn-glycerol 3-phosphate O-acyltransferase (n-C14:1) | 1-tetradec-7-enoyl-sn-glycerol 3-phosphate + Cis-tetradec-7-enoyl-[acyl-carrier protein] (n-C14:1) => Acyl carrier protein + 1,2-ditetradec-7-enoyl-sn-glycerol 3-phosphate | cytosol | 2.3.1.51 | WP_078234593.1 | -
DASYN141: CDP-diacylglycerol synthetase (n-C14:1) | CTP + H+ + 1,2-ditetradec-7-enoyl-sn-glycerol 3-phosphate => CDP-1,2-ditetradec-7-enoylglycerol + Diphosphate | cytosol | 2.7.7.41 | - | -
CDAPPA141: CDP-Diacylglycerol pyrophostatase (n-C14:1) | CDP-1,2-ditetradec-7-enoylglycerol + H2O => CMP + 2 H+ + 1,2-ditetradec-7-enoyl-sn-glycerol 3-phosphate | cytosol | 3.6.1.26 | WP_010981963.1 | -
PAPA141: Phosphatidate phosphatase (n-C14:1) | H2O + 1,2-ditetradec-7-enoyl-sn-glycerol 3-phosphate => 1,2-Diacyl-sn-glycerol (ditetradec-7-enoyl, n-C14:1) + Phosphate | cytosol | - | WP_052082441.1 | -
DAGK141: Diacylglycerol kinase (n-C14:1) | 1,2-Diacyl-sn-glycerol (ditetradec-7-enoyl, n-C14:1) + ATP => ADP + H+ + 1,2-ditetradec-7-enoyl-sn-glycerol 3-phosphate | cytosol | - | WP_010988094.1 | -
PGSA141: Phosphatidylglycerol synthase (n-C14:1) | CDP-1,2-ditetradec-7-enoylglycerol + Glycerol 3-phosphate => CMP + H+ + Phosphatidylglycerophosphate (ditetradec-7-enoyl, n-C14:1) | cytosol | - | - | -
PGPP141: Phosphatidylglycerol phosphate phosphatase (n-C14:1) | H2O + Phosphatidylglycerophosphate (ditetradec-7-enoyl, n-C14:1) => Phosphatidylglycerol (ditetradec-7-enoyl, n-C14:1) + Phosphate | cytosol | - | WP_052082441.1 | -
G3PAT160: Glycerol-3-phosphate acyltransferase (C16:0) | Glycerol 3-phosphate + Palmitoyl-ACP (n-C16:0ACP) => 1-hexadecanoyl-sn-glycerol 3-phosphate + Acyl carrier protein | cytosol | 2.3.1.15 | - | -
AGPAT160: 1-hexadecanoyl-sn-glycerol 3-phosphate O-acyltransferase (n-C16:0) | 1-hexadecanoyl-sn-glycerol 3-phosphate + Palmitoyl-ACP (n-C16:0ACP) => Acyl carrier protein + 1,2-dihexadecanoyl-sn-glycerol 3-phosphate | cytosol | 2.3.1.51 | WP_010988506.1 or WP_078234593.1 | -
DASYN160: CDP-diacylglycerol synthetase (n-C16:0) | CTP + H+ + 1,2-dihexadecanoyl-sn-glycerol 3-phosphate => CDP-1,2-dihexadecanoylglycerol + Diphosphate | cytosol | 2.7.7.41 | WP_010984059.1 | -
CDAPPA160: CDP-Diacylglycerol pyrophostatase (n-C16:0) | CDP-1,2-dihexadecanoylglycerol + H2O => CMP + 2 H+ + 1,2-dihexadecanoyl-sn-glycerol 3-phosphate | cytosol | 3.6.1.26 | WP_010981963.1 | -
PAPA160: Phosphatidate phosphatase (n-C16:0) | H2O + 1,2-dihexadecanoyl-sn-glycerol 3-phosphate => 1,2-Diacyl-sn-glycerol (dihexadecanoyl, n-C16:0) + Phosphate | cytosol | 3.1.3.4 | WP_010983154.1 or WP_052082441.1 | -
DAGK160: Diacylglycerol kinase (n-C16:0) | 1,2-Diacyl-sn-glycerol (dihexadecanoyl, n-C16:0) + ATP => ADP + H+ + 1,2-dihexadecanoyl-sn-glycerol 3-phosphate | cytosol | 2.7.1.107 | WP_010984194.1 or WP_010988094.1 | -
CDPPT160 | CDP-1,2-dihexadecanoylglycerol + Myo-Inositol => CMP + H+ + Phosphatidyl 1D myo inositol | cytosol | - | WP_010988224.1 | -
PGSA160: Phosphatidylglycerol synthase (n-C16:0) | CDP-1,2-dihexadecanoylglycerol + Glycerol 3-phosphate => CMP + H+ + Phosphatidylglycerophosphate (dihexadecanoyl, n-C16:0) | cytosol | 2.7.8.5 | WP_010983944.1 or WP_010988373.1 | -
PGPP160: Phosphatidylglycerol phosphate phosphatase (n-C16:0) | H2O + Phosphatidylglycerophosphate (dihexadecanoyl, n-C16:0) => Phosphatidylglycerol (dihexadecanoyl, n-C16:0) + Phosphate | cytosol | 3.1.3.27 | WP_052082441.1 | -
G3PAT161: Glycerol-3-phosphate acyltransferase (C16:1) | Glycerol 3-phosphate + Cis-hexadec-9-enoyl-[acyl-carrier protein] (n-C16:1) => 1-hexadec-9-enoyl-sn-glycerol 3-phosphate + Acyl carrier protein | cytosol | 2.3.1.15 | - | -
AGPAT161: 1-hexadec-7-enoyl-sn-glycerol 3-phosphate O-acyltransferase (n-C16:1) | 1-hexadec-9-enoyl-sn-glycerol 3-phosphate + Cis-hexadec-9-enoyl-[acyl-carrier protein] (n-C16:1) => Acyl carrier protein + 1,2-dihexadec-9-enoyl-sn-glycerol 3-phosphate | cytosol | 2.3.1.51 | WP_078234593.1 | -
DASYN161: CDP-diacylglycerol synthetase (n-C16:1) | CTP + H+ + 1,2-dihexadec-9-enoyl-sn-glycerol 3-phosphate => CDP-1,2-dihexadec-9-enoylglycerol + Diphosphate | cytosol | 2.7.7.41 | - | -
CDAPPA161: CDP-Diacylglycerol pyrophostatase (n-C16:1) | CDP-1,2-dihexadec-9-enoylglycerol + H2O => CMP + 2 H+ + 1,2-dihexadec-9-enoyl-sn-glycerol 3-phosphate | cytosol | 3.6.1.26 | WP_010981963.1 | -
PAPA161: Phosphatidate phosphatase (n-C16:1) | H2O + 1,2-dihexadec-9-enoyl-sn-glycerol 3-phosphate => 1,2-Diacyl-sn-glycerol (dihexadec-9-enoyl, n-C16:1) + Phosphate | cytosol | - | WP_052082441.1 | -
DAGK161: Diacylglycerol kinase (n-C16:1) | 1,2-Diacyl-sn-glycerol (dihexadec-9-enoyl, n-C16:1) + ATP => ADP + H+ + 1,2-dihexadec-9-enoyl-sn-glycerol 3-phosphate | cytosol | - | WP_010988094.1 | -
PGSA161: Phosphatidylglycerol synthase (n-C16:1) | CDP-1,2-dihexadec-9-enoylglycerol + Glycerol 3-phosphate => CMP + H+ + Phosphatidylglycerophosphate (dihexadec-9-enoyl, n-C16:1) | cytosol | 2.7.8.5 | - | -
PGPP161: Phosphatidylglycerol phosphate phosphatase (n-C16:1) | H2O + Phosphatidylglycerophosphate (dihexadec-9-enoyl, n-C16:1) => Phosphatidylglycerol (dihexadec-9-enoyl, n-C16:1) + Phosphate | cytosol | 3.1.3.27 | WP_052082441.1 | -
G3PAT180: Glycerol-3-phosphate acyltransferase (C18:0) | Glycerol 3-phosphate + Octadecanoyl-ACP (n-C18:0ACP) => 1-octadecanoyl-sn-glycerol 3-phosphate + Acyl carrier protein | cytosol | 2.3.1.15 | - | -
AGPAT180: 1-octadecanoyl-sn-glycerol 3-phosphate O-acyltransferase (n-C18:0) | 1-octadecanoyl-sn-glycerol 3-phosphate + Octadecanoyl-ACP (n-C18:0ACP) => Acyl carrier protein + 1,2-dioctadecanoyl-sn-glycerol 3-phosphate | cytosol | 2.3.1.51 | WP_078234593.1 | -
DASYN180: CDP-diacylglycerol synthetase (n-C18:0) | CTP + H+ + 1,2-dioctadecanoyl-sn-glycerol 3-phosphate => CDP-1,2-dioctadecanoylglycerol + Diphosphate | cytosol | 2.7.7.41 | - | -
CDAPPA180: CDP-Diacylglycerol pyrophostatase (n-C18:0) | CDP-1,2-dioctadecanoylglycerol + H2O => CMP + 2 H+ + 1,2-dioctadecanoyl-sn-glycerol 3-phosphate | cytosol | 3.6.1.26 | WP_010981963.1 | -
PAPA180: Phosphatidate phosphatase (n-C18:0) | H2O + 1,2-dioctadecanoyl-sn-glycerol 3-phosphate => 1,2-Diacyl-sn-glycerol (dioctadecanoyl, n-C18:0) + Phosphate | cytosol | - | WP_052082441.1 | -
DAGK180: Diacylglycerol kinase (n-C18:0) | 1,2-Diacyl-sn-glycerol (dioctadecanoyl, n-C18:0) + ATP => ADP + H+ + 1,2-dioctadecanoyl-sn-glycerol 3-phosphate | cytosol | - | WP_010988094.1 | -
PGSA180: Phosphatidylglycerol synthase (n-C18:0) | CDP-1,2-dioctadecanoylglycerol + Glycerol 3-phosphate => CMP + H+ + Phosphatidylglycerophosphate (dioctadecanoyl, n-C18:0) | cytosol | 2.7.8.5 | - | -
PGPP180: Phosphatidylglycerol phosphate phosphatase (n-C18:0) | H2O + Phosphatidylglycerophosphate (dioctadecanoyl, n-C18:0) => Phosphatidylglycerol (dioctadecanoyl, n-C18:0) + Phosphate | cytosol | 3.1.3.27 | WP_052082441.1 | -
G3PAT181: Glycerol-3-phosphate acyltransferase (C18:1) | Glycerol 3-phosphate + Cis-octadec-11-enoyl-[acyl-carrier protein] (n-C18:1) => 1-octadec-11-enoyl-sn-glycerol 3-phosphate + Acyl carrier protein | cytosol | 2.3.1.15 | - | -
AGPAT181: 1-octadec-7-enoyl-sn-glycerol 3-phosphate O-acyltransferase (n-C18:1) | 1-octadec-11-enoyl-sn-glycerol 3-phosphate + Cis-octadec-11-enoyl-[acyl-carrier protein] (n-C18:1) => Acyl carrier protein + 1,2-dioctadec-11-enoyl-sn-glycerol 3-phosphate | cytosol | 2.3.1.51 | WP_078234593.1 | -
DASYN181: CDP-diacylglycerol synthetase (n-C18:1) | CTP + H+ + 1,2-dioctadec-11-enoyl-sn-glycerol 3-phosphate => CDP-1,2-dioctadec-11-enoylglycerol + Diphosphate | cytosol | 2.7.7.41 | - | -
CDAPPA181: CDP-Diacylglycerol pyrophostatase (n-C18:1) | CDP-1,2-dioctadec-11-enoylglycerol + H2O => CMP + 2 H+ + 1,2-dioctadec-11-enoyl-sn-glycerol 3-phosphate | cytosol | 3.6.1.26 | WP_010981963.1 | -
PAPA181: Phosphatidate phosphatase (n-C18:1) | H2O + 1,2-dioctadec-11-enoyl-sn-glycerol 3-phosphate => 1,2-Diacyl-sn-glycerol (dioctadec-11-enoyl, n-C18:1) + Phosphate | cytosol | - | WP_052082441.1 | -
DAGK181: Diacylglycerol kinase (n-C18:1) | 1,2-Diacyl-sn-glycerol (dioctadec-11-enoyl, n-C18:1) + ATP => ADP + H+ + 1,2-dioctadec-11-enoyl-sn-glycerol 3-phosphate | cytosol | - | WP_010988094.1 | -
PGSA181: Phosphatidylglycerol synthase (n-C18:1) | CDP-1,2-dioctadec-11-enoylglycerol + Glycerol 3-phosphate => CMP + H+ + Phosphatidylglycerophosphate (dioctadec-11-enoyl, n-C18:1) | cytosol | 2.7.8.5 | - | -
PGPP181: Phosphatidylglycerol phosphate phosphatase (n-C18:1) | H2O + Phosphatidylglycerophosphate (dioctadec-11-enoyl, n-C18:1) => Phosphatidylglycerol (dioctadec-11-enoyl, n-C18:1) + Phosphate | cytosol | 3.1.3.27 | WP_052082441.1 | -
G3PD1: Glycerol-3-phosphate dehydrogenase (NAD) | Glycerol 3-phosphate + NAD+ <=> Dihydroxyacetone phosphate + H+ + NADH | cytosol | 1.1.1.94 | WP_010984112.1 or WP_010986408.1 or WP_037647608.1 | -
GPDDA4: Glycerophosphodiester phosphodiesterase (Glycerophosphoglycerol) | Glycerophosphoglycerol + H2O => Glycerol + Glycerol 3-phosphate + H+ | cytosol | 3.1.4.46 | WP_010987672.1 | -
PGPP120pp: Phosphatidylglycerol phosphate phosphatase (periplasm, n-C14:0) | H2O + Phosphatidylglycerophosphate (didodecanoyl, n-C12:0) => Phosphatidylglycerol (didodecanoyl, n-C12:0) + Phosphate | periplasm | 3.1.3.27 | WP_052082441.1 | -
CLPNS120pp: Cardiolipin synthase (periplasmic, n-C12:0) | 2 Phosphatidylglycerol (didodecanoyl, n-C12:0) <=> Cardiolipin (tetradodecanoyl, n-C12:0) + Glycerol | periplasm | - | WP_010982502.1 | -
CLPNH120pp: Cardiolipin hydrolase (periplasm, n-C12:0) | Cardiolipin (tetradodecanoyl, n-C12:0) + H2O => H+ + 1,2-didodecanoyl-sn-glycerol 3-phosphate + Phosphatidylglycerol (didodecanoyl, n-C12:0) | periplasm | - | - | -
PAPA120pp: Phosphatidate phosphatase (periplasmic, n-C12:0) | H2O + 1,2-didodecanoyl-sn-glycerol 3-phosphate => 1,2-Diacyl-sn-glycerol (didodecanoyl, n-C12:0) + Phosphate | periplasm | - | WP_052082441.1 | -
PLIPA2G120pp: Phospholipase A2 (phosphatidylglycerol, n-C12:0) (periplasm) | H2O + Phosphatidylglycerol (didodecanoyl, n-C12:0) => 1-Acyl-sn-glycero-3-phosphoglycerol (n-C12:0) + Dodecanoate (n-C12:0) + H+ | periplasm | - | - | -
LPLIPAL1G120pp: Lysophospholipase L1 (2-acylglycerophosphoglycerol, n-C12:0) (periplasm) | 1-Acyl-sn-glycero-3-phosphoglycerol (n-C12:0) + H2O => Dodecanoate (n-C12:0) + Glycerophosphoglycerol + H+ | periplasm | - | - | -
CLPNS140pp: Cardiolipin synthase (periplasmic, n-C14:0) | 2 Phosphatidylglycerol (ditetradecanoyl, n-C14:0) <=> Cardiolipin (tetratetradecanoyl, n-C14:0) + Glycerol | periplasm | - | WP_010982502.1 | -
CLPNH140pp: Cardiolipin hydrolase (periplasm, n-C14:0) | Cardiolipin (tetratetradecanoyl, n-C14:0) + H2O => H+ + 1,2-ditetradecanoyl-sn-glycerol 3-phosphate + Phosphatidylglycerol (ditetradecanoyl, n-C14:0) | periplasm | - | - | -
PAPA140pp: Phosphatidate phosphatase (periplasmic, n-C14:0) | H2O + 1,2-ditetradecanoyl-sn-glycerol 3-phosphate => 1,2-Diacyl-sn-glycerol (ditetradecanoyl, n-C14:0) + Phosphate | periplasm | - | WP_052082441.1 | -
PLIPA2A140pp: Phospholipase A2 (phosphatidate, n-C14:0) (periplasm) | H2O + 1,2-ditetradecanoyl-sn-glycerol 3-phosphate => 1-tetradecanoyl-sn-glycerol 3-phosphate + H+ + Tetradecanoate (n-C14:0) | periplasm | 3.1.1.4 | - | -
LPLIPAL1A140pp: Lysophospholipase L1 (2-acylglycerophosphotidate, n-C14:0) (periplasm) | 1-tetradecanoyl-sn-glycerol 3-phosphate + H2O => Glycerol 3-phosphate + H+ + Tetradecanoate (n-C14:0) | periplasm | 3.1.1.5 | - | -
CLPNS141pp: Cardiolipin synthase (periplasmic, n-C14:1) | 2 Phosphatidylglycerol (ditetradec-7-enoyl, n-C14:1) <=> Cardiolipin (tetratetradec-7-enoyl, n-C14:1) + Glycerol | periplasm | - | WP_010982502.1 | -
CLPNH141pp: Cardiolipin hydrolase (periplasm, n-C14:1) | Cardiolipin (tetratetradec-7-enoyl, n-C14:1) + H2O => H+ + 1,2-ditetradec-7-enoyl-sn-glycerol 3-phosphate + Phosphatidylglycerol (ditetradec-7-enoyl, n-C14:1) | periplasm | - | - | -
PAPA141pp: Phosphatidate phosphatase (periplasmic, n-C14:1) | H2O + 1,2-ditetradec-7-enoyl-sn-glycerol 3-phosphate => 1,2-Diacyl-sn-glycerol (ditetradec-7-enoyl, n-C14:1) + Phosphate | periplasm | - | WP_052082441.1 | -
PLIPA2A141pp: Phospholipase A2 (phosphatidate, n-C14:1) (periplasm) | H2O + 1,2-ditetradec-7-enoyl-sn-glycerol 3-phosphate => 1-tetradec-7-enoyl-sn-glycerol 3-phosphate + H+ + Tetradecenoate (n-C14:1) | periplasm | 3.1.1.4 | - | -
LPLIPAL1A141pp: Lysophospholipase L1 (2-acylglycerophosphotidate, n-C14:1) (periplasm) | 1-tetradec-7-enoyl-sn-glycerol 3-phosphate + H2O => Glycerol 3-phosphate + H+ + Tetradecenoate (n-C14:1) | periplasm | 3.1.1.5 | - | -
CLPNS160pp: Cardiolipin synthase (periplasmic, n-C16:0) | 2 Phosphatidylglycerol (dihexadecanoyl, n-C16:0) <=> Cardiolipin (tetrahexadecanoyl, n-C16:0) + Glycerol | periplasm | - | WP_010982502.1 | -
CLPNH160pp: Cardiolipin hydrolase (periplasm, n-C16:0) | Cardiolipin (tetrahexadecanoyl, n-C16:0) + H2O => H+ + 1,2-dihexadecanoyl-sn-glycerol 3-phosphate + Phosphatidylglycerol (dihexadecanoyl, n-C16:0) | periplasm | - | - | -
PAPA160pp: Phosphatidate phosphatase (periplasmic, n-C16:0) | H2O + 1,2-dihexadecanoyl-sn-glycerol 3-phosphate => 1,2-Diacyl-sn-glycerol (dihexadecanoyl, n-C16:0) + Phosphate | periplasm | 3.1.3.4 | WP_052082441.1 | -
PLIPA2A160pp: Phospholipase A2 (phosphatidate, n-C16:0) (periplasm) | H2O + 1,2-dihexadecanoyl-sn-glycerol 3-phosphate => 1-hexadecanoyl-sn-glycerol 3-phosphate + H+ + Hexadecanoate (n-C16:0) | periplasm | 3.1.1.4 | - | -
LPLIPAL1A160pp: Lysophospholipase L1 (2-acylglycerophosphotidate, n-C16:0) (periplasm) | 1-hexadecanoyl-sn-glycerol 3-phosphate + H2O => Glycerol 3-phosphate + H+ + Hexadecanoate (n-C16:0) | periplasm | 3.1.1.5 | - | -
CLPNS161pp: Cardiolipin synthase (periplasmic, n-C16:1) | 2 Phosphatidylglycerol (dihexadec-9-enoyl, n-C16:1) <=> Cardiolipin (tetrahexadec-9-enoyl, n-C16:1) + Glycerol | periplasm | - | WP_010982502.1 | -
CLPNH161pp: Cardiolipin hydrolase (periplasm, n-C16:1) | Cardiolipin (tetrahexadec-9-enoyl, n-C16:1) + H2O => H+ + 1,2-dihexadec-9-enoyl-sn-glycerol 3-phosphate + Phosphatidylglycerol (dihexadec-9-enoyl, n-C16:1) | periplasm | - | - | -
PAPA161pp: Phosphatidate phosphatase (periplasmic, n-C16:1) | H2O + 1,2-dihexadec-9-enoyl-sn-glycerol 3-phosphate => 1,2-Diacyl-sn-glycerol (dihexadec-9-enoyl, n-C16:1) + Phosphate | periplasm | - | WP_052082441.1 | -
PLIPA2A161pp: Phospholipase A2 (phosphatidate, n-C16:1) (periplasm) | H2O + 1,2-dihexadec-9-enoyl-sn-glycerol 3-phosphate => 1-hexadec-9-enoyl-sn-glycerol 3-phosphate + H+ + Hexadecenoate (n-C16:1) | periplasm | - | - | -
LPLIPAL1A161pp: Lysophospholipase L1 (2-acylglycerophosphotidate, n-C16:1) (periplasm) | 1-hexadec-9-enoyl-sn-glycerol 3-phosphate + H2O => Glycerol 3-phosphate + H+ + Hexadecenoate (n-C16:1) | periplasm | - | - | -
CLPNS180pp: Cardiolipin synthase (periplasmic, n-C18:0) | 2 Phosphatidylglycerol (dioctadecanoyl, n-C18:0) <=> Cardiolipin (tetraoctadecanoyl, n-C18:0) + Glycerol | periplasm | - | WP_010982502.1 | -
CLPNH180pp: Cardiolipin hydrolase (periplasm, n-C18:0) | Cardiolipin (tetraoctadecanoyl, n-C18:0) + H2O => H+ + 1,2-dioctadecanoyl-sn-glycerol 3-phosphate + Phosphatidylglycerol (dioctadecanoyl, n-C18:0) | periplasm | - | - | -
PAPA180pp: Phosphatidate phosphatase (periplasmic, n-C18:0) | H2O + 1,2-dioctadecanoyl-sn-glycerol 3-phosphate => 1,2-Diacyl-sn-glycerol (dioctadecanoyl, n-C18:0) + Phosphate | periplasm | - | WP_052082441.1 | -
PLIPA2A180pp: Phospholipase A2 (phosphatidate, n-C18:0) (periplasm) | H2O + 1,2-dioctadecanoyl-sn-glycerol 3-phosphate => 1-octadecanoyl-sn-glycerol 3-phosphate + H+ + Octadecanoate (n-C18:0) | periplasm | 3.1.1.4 | - | -
LPLIPAL1A180pp: Lysophospholipase L1 (2-acylglycerophosphotidate, n-C18:0) (periplasm) | 1-octadecanoyl-sn-glycerol 3-phosphate + H2O => Glycerol 3-phosphate + H+ + Octadecanoate (n-C18:0) | periplasm | 3.1.1.5 | - | -
CLPNS181pp: Cardiolipin synthase (periplasmic, n-C18:1) | 2 Phosphatidylglycerol (dioctadec-11-enoyl, n-C18:1) <=> Cardiolipin (tetraoctadec-11-enoyl, n-C18:1) + Glycerol | periplasm | - | WP_010982502.1 | -
CLPNH181pp: Cardiolipin hydrolase (periplasm, n-C18:1) | Cardiolipin (tetraoctadec-11-enoyl, n-C18:1) + H2O => H+ + 1,2-dioctadec-11-enoyl-sn-glycerol 3-phosphate + Phosphatidylglycerol (dioctadec-11-enoyl, n-C18:1) | periplasm | - | - | -
PAPA181pp: Phosphatidate phosphatase (periplasmic, n-C18:1) | H2O + 1,2-dioctadec-11-enoyl-sn-glycerol 3-phosphate => 1,2-Diacyl-sn-glycerol (dioctadec-11-enoyl, n-C18:1) + Phosphate | periplasm | - | WP_052082441.1 | -
PLIPA2A181pp: Phospholipase A2 (phosphatidate, n-C18:1) (periplasm) | H2O + 1,2-dioctadec-11-enoyl-sn-glycerol 3-phosphate => 1-octadec-11-enoyl-sn-glycerol 3-phosphate + H+ + Octadecenoate (n-C18:1) | periplasm | - | - | -
LPLIPAL1A181pp: Lysophospholipase L1 (2-acylglycerophosphotidate, n-C18:1) (periplasm) | 1-octadec-11-enoyl-sn-glycerol 3-phosphate + H2O => Glycerol 3-phosphate + H+ + Octadecenoate (n-C18:1) | periplasm | - | - | -
PGPP140pp: Phosphatidylglycerol phosphate phosphatase (periplasm, n-C14:0) | H2O + Phosphatidylglycerophosphate (ditetradecanoyl, n-C14:0) => Phosphatidylglycerol (ditetradecanoyl, n-C14:0) + Phosphate | periplasm | - | WP_052082441.1 | -
PGPP141pp: Phosphatidylglycerol phosphate phosphatase (periplasm, n-C14:1) | H2O + Phosphatidylglycerophosphate (ditetradec-7-enoyl, n-C14:1) => Phosphatidylglycerol (ditetradec-7-enoyl, n-C14:1) + Phosphate | periplasm | - | WP_052082441.1 | -
PGPP160pp: Phosphatidylglycerol phosphate phosphatase (periplasm, n-C16:0) | H2O + Phosphatidylglycerophosphate (dihexadecanoyl, n-C16:0) => Phosphatidylglycerol (dihexadecanoyl, n-C16:0) + Phosphate | periplasm | 3.1.3.27 | WP_052082441.1 | -
PGPP161pp: Phosphatidylglycerol phosphate phosphatase (periplasm, n-C16:1) | H2O + Phosphatidylglycerophosphate (dihexadec-9-enoyl, n-C16:1) => Phosphatidylglycerol (dihexadec-9-enoyl, n-C16:1) + Phosphate | periplasm | 3.1.3.27 | WP_052082441.1 | -
PGPP180pp: Phosphatidylglycerol phosphate phosphatase (periplasm, n-C18:0) | H2O + Phosphatidylglycerophosphate (dioctadecanoyl, n-C18:0) => Phosphatidylglycerol (dioctadecanoyl, n-C18:0) + Phosphate | periplasm | 3.1.3.27 | WP_052082441.1 | -
PGPP181pp: Phosphatidylglycerol phosphate phosphatase (periplasm, n-C18:1) | H2O + Phosphatidylglycerophosphate (dioctadec-11-enoyl, n-C18:1) => Phosphatidylglycerol (dioctadec-11-enoyl, n-C18:1) + Phosphate | periplasm | 3.1.3.27 | WP_052082441.1 | -
PLIPA1E120pp: Phospholipase A1 (phosphatidylethanolamine, n-C12:0) (periplasm) | H2O + Phosphatidylethanolamine (didodecanoyl, n-C12:0) => 2-Acyl-sn-glycero-3-phosphoethanolamine (n-C12:0) + Dodecanoate (n-C12:0) + H+ | periplasm | - | - | -
PLIPA1E140pp: Phospholipase A1 (phosphatidylethanolamine, n-C14:0) (periplasm) | H2O + Phosphatidylethanolamine (ditetradecanoyl, n-C14:0) => 2-Acyl-sn-glycero-3-phosphoethanolamine (n-C14:0) + H+ + Tetradecanoate (n-C14:0) | periplasm | - | - | -
PLIPA1E141pp: Phospholipase A1 (phosphatidylethanolamine, n-C14:1) (periplasm) | H2O + Phosphatidylethanolamine (ditetradec-7-enoyl, n-C14:1) => 2-Acyl-sn-glycero-3-phosphoethanolamine (n-C14:1) + H+ + Tetradecenoate (n-C14:1) | periplasm | - | - | -
PLIPA1E160pp: Phospholipase A1 (phosphatidylethanolamine, n-C16:0) (periplasm) | H2O + Phosphatidylethanolamine (dihexadecanoyl, n-C16:0) => 2-Acyl-sn-glycero-3-phosphoethanolamine (n-C16:0) + H+ + Hexadecanoate (n-C16:0) | periplasm | 3.1.1.32 | - | -
PLIPA1E161pp: Phospholipase A1 (phosphatidylethanolamine, n-C16:1) (periplasm) | H2O + Phosphatidylethanolamine (dihexadec-9enoyl, n-C16:1) => 2-Acyl-sn-glycero-3-phosphoethanolamine (n-C16:1) + H+ + Hexadecenoate (n-C16:1) | periplasm | - | - | -
PLIPA1E180pp: Phospholipase A1 (phosphatidylethanolamine, n-C18:0) (periplasm) | H2O + Phosphatidylethanolamine (dioctadecanoyl, n-C18:0) => 2-Acyl-sn-glycero-3-phosphoethanolamine (n-C18:0) + H+ + Octadecanoate (n-C18:0) | periplasm | 3.1.1.32 | - | -
PLIPA1E181pp: Phospholipase A1 (phosphatidylethanolamine, n-C18:1) (periplasm) | H2O + Phosphatidylethanolamine (dioctadec-11-enoyl, n-C18:1) => 2-Acyl-sn-glycero-3-phosphoethanolamine (n-C18:1) + H+ + Octadecenoate (n-C18:1) | periplasm | - | - | -

Genes: WP_010983287.1, WP_037649860.1, WP_078234593.1, WP_010988506.1, WP_010981963.1, WP_010988224.1, WP_010982502.1, WP_010988094.1, WP_010984194.1, WP_010984059.1, WP_010984112.1, WP_010986408.1, WP_037647608.1, WP_010985651.1, WP_010987672.1, WP_010988183.1, WP_010988324.1, WP_052082441.1, WP_010983154.1, WP_010983944.1, WP_010988373.1